Galactose metabolism in Staphylococcus auricularis DSM 20609
Subsystem of EMBL GEMs Staphylococcus auricularis DSM 20609, a genome-scale metabolic model of Staphylococcus auricularis DSM 20609. It holds 4 reactions and 4 genes.
The model file names no subsystems; reactions are grouped by the subsystem or pathway that their identifiers have in BiGG, VMH, KEGG or MetaCyc, so a group may be only a fragment of its pathway.

reaction | equation | compartment | EC | gene rule | PMID
6-phospho-beta-galactosidase | H2O + Lactose-6-phosphate -> D-Glucose + D-Galactose 6-phosphate | cytosol | - | lacG [WP_059106521_1] | -
Galactose-6-phosphate isomerase | D-Galactose 6-phosphate <-> D-Tagatose 6-phosphate | cytosol | - | lacB [WP_059106524_1] and I6G39_RS07985 [WP_059106525_1] | -
Galactose 1 phosphate uridylyltransferase | Alpha-D-Galactose 1-phosphate + H+ + UTP <-> Diphosphate + UDPgalactose | cytosol | 2.7.7.64 | galT [WP_059107541_1] | -
Raffinose galactohydrolase | H2O + Raffinose -> D-Galactose + Sucrose | cytosol | 3.2.1.22 | - | -

Genes: lacG, lacB, I6G39_RS07985, galT